# Carbon fixation in photosynthetic organisms - Fervidobacterium gondwanense
KEGG pathway fgw00710
Organism: Fervidobacterium gondwanense (Prokaryotes > Bacteria > Thermotogota > Fervidobacterium)
Projected from a reference pathway through KEGG orthologs, so not all of it need apply to this organism.
Only part of this genome's gene assignments is listed here.
Class: Metabolism > Energy metabolism

## Reductive pentose phosphate cycle (Calvin cycle) (module M00165, partly present)
1. CO2 + D-Ribulose 1,5-bisphosphate => 3-Phospho-D-glycerate. Reaction R00024.
2. 3-Phospho-D-glycerate => 3-Phospho-D-glyceroyl phosphate. ATP + 3-Phospho-D-glycerate <=> ADP + 3-Phospho-D-glyceroyl phosphate (R01512, EC 2.7.2.3). Catalysed by phosphoglycerate kinase: pgk (QO060_03575).
3. 3-Phospho-D-glyceroyl phosphate => D-Glyceraldehyde 3-phosphate. D-Glyceraldehyde 3-phosphate + Orthophosphate + NAD+ <=> 3-Phospho-D-glyceroyl phosphate + NADH + H+ (R01061, EC 1.2.1.12). Catalysed by glyceraldehyde 3-phosphate dehydrogenase (phosphorylating): gap (QO060_03580).
4. D-Glyceraldehyde 3-phosphate <=> Glycerone phosphate (R01015, EC 5.3.1.1). Catalysed by triosephosphate isomerase (TIM): tpiA (QO060_03570).
5. D-Glyceraldehyde 3-phosphate + Glycerone phosphate => D-Fructose 1,6-bisphosphate. D-Fructose 1,6-bisphosphate <=> Glycerone phosphate + D-Glyceraldehyde 3-phosphate (R01068, EC 4.1.2.13). Catalysed by fructose-bisphosphate aldolase, class II: fba (QO060_03820).
6. D-Fructose 1,6-bisphosphate => D-Fructose 6-phosphate. D-Fructose 1,6-bisphosphate + H2O <=> D-Fructose 6-phosphate + Orthophosphate (R00762, EC 3.1.3.11). Catalysed by fructose-1,6-bisphosphatase II: glpX (QO060_06495).
7. D-Fructose 6-phosphate + D-Glyceraldehyde 3-phosphate => D-Erythrose 4-phosphate + D-Xylulose 5-phosphate. Reaction R01067.
8. D-Erythrose 4-phosphate + Glycerone phosphate => Sedoheptulose 1,7-bisphosphate. Sedoheptulose 1,7-bisphosphate <=> Glycerone phosphate + D-Erythrose 4-phosphate (R01829, EC 4.1.2.13). Catalysed by fructose-bisphosphate aldolase, class II: fba.
9. From the product of step 7: D-Erythrose 4-phosphate + D-Fructose 6-phosphate => Sedoheptulose 7-phosphate + D-Glyceraldehyde 3-phosphate. Sedoheptulose 7-phosphate + D-Glyceraldehyde 3-phosphate <=> D-Erythrose 4-phosphate + D-Fructose 6-phosphate (R08575, EC 2.2.1.2). Catalysed by transaldolase: fsa (QO060_07450).
10. From the product of step 8: Sedoheptulose 1,7-bisphosphate => Sedoheptulose 7-phosphate. Reaction R01845.
11. Sedoheptulose 7-phosphate + D-Glyceraldehyde 3-phosphate => D-Ribose 5-phosphate + D-Xylulose 5-phosphate. Reaction R01641.
12. D-Ribose 5-phosphate => D-Ribulose 5-phosphate. Reaction R01056.
13. From the product of step 11: D-Xylulose 5-phosphate => D-Ribulose 5-phosphate. D-Ribulose 5-phosphate <=> D-Xylulose 5-phosphate (R01529, EC 5.1.3.1). Catalysed by ribulose-phosphate 3-epimerase: rpe (QO060_04570).
14. D-Ribulose 5-phosphate => D-Ribulose 1,5-bisphosphate. Reaction R01523.

## C4-dicarboxylic acid cycle, NADP - malic enzyme type (module M00172, partly present)
1. Phosphoenolpyruvate => Oxaloacetate. Orthophosphate + Oxaloacetate <=> H2O + Phosphoenolpyruvate + CO2 (R00345, EC 4.1.1.31). Catalysed by phosphoenolpyruvate carboxylase: ppcA (QO060_05850).
2. Oxaloacetate => (S)-Malate. Reaction R00343.
3. (S)-Malate <=> Pyruvate + CO2. Reaction R00216.
4. Pyruvate => Phosphoenolpyruvate. ATP + Pyruvate + Orthophosphate <=> AMP + Phosphoenolpyruvate + Diphosphate (R00206, EC 2.7.9.1). Catalysed by pyruvate, orthophosphate dikinase: ppdK (QO060_01935).
